# Carotenoid biosynthesis - Burkholderia humptydooensis FDAARGOS_899
KEGG pathway bhg00906
Organism: Burkholderia humptydooensis FDAARGOS_899 (Prokaryotes > Bacteria > Betaproteobacteria > Burkholderia)
Derived from the reference map by orthology, which does not show that the pathway is active here.
Class: Metabolism > Metabolism of terpenoids and polyketides

Reactions:
  Geranylgeranyl diphosphate => Prephytoene diphosphate. 2 Geranylgeranyl diphosphate <=> Diphosphate + Prephytoene diphosphate (R02065, EC 2.5.1.32). Catalysed by 15-cis-phytoene synthase: hpnD (I6G56_12635).
  Prephytoene diphosphate => 15-cis-Phytoene. Prephytoene diphosphate <=> Diphosphate + 15-cis-Phytoene (R04218, EC 2.5.1.32). Catalysed by 15-cis-phytoene synthase: hpnD.
  Prephytoene diphosphate => 15-cis-Phytoene. Prephytoene diphosphate <=> all-trans-Phytoene + Diphosphate (R07270, EC 2.5.1.32). Catalysed by 15-cis-phytoene synthase: hpnD.
